Organism: Swingsia samuiensis AH83, genome GCF_006542355.1 (Alphaproteobacteria); 5 of 8 orthologous groups of one pathway present.

- PdxB, 4-phosphoerythronate dehydrogenase (COG1052; EC 1.1.1.290): E3D00_RS03925 (WP_141460137.1, 310 aa)
  4-phospho-D-erythronate + NAD(+) = (R)-3-hydroxy-2-oxo-4-phosphooxybutanoate + NADH + H(+)
- dxs, Deoxyxylulose-5-phosphate synthase (COG1154; EC 2.2.1.7): E3D00_RS01400 (WP_141459268.1, 657 aa)
  D-glyceraldehyde 3-phosphate + pyruvate + H(+) = 1-deoxy-D-xylulose 5-phosphate + CO2
- pdxA, 4-hydroxy-L-threonine phosphate dehydrogenase PdxA (COG1995; EC 1.1.1.262): E3D00_RS09590 (WP_141462069.1, 331 aa)
  4-(phosphooxy)-L-threonine + NAD(+) = 3-amino-2-oxopropyl phosphate + CO2 + NADH
- pdxJ, Pyridoxine 5'-phosphate synthase PdxJ (COG0854; EC 2.6.99.2): E3D00_RS09595 (WP_141462071.1, 232 aa)
  3-amino-2-oxopropyl phosphate + 1-deoxy-D-xylulose 5-phosphate = pyridoxine 5'-phosphate + phosphate + 2 H2O + H(+)
- pdxH, Pyridoxine/pyridoxamine 5'-phosphate oxidase (COG0259; EC 1.4.3.5): E3D00_RS08860 (WP_141461820.1, 200 aa)
  (1) pyridoxamine 5'-phosphate + O2 + H2O = pyridoxal 5'-phosphate + H2O2 + NH4(+). (2) pyridoxine 5'-phosphate + O2 = pyridoxal 5'-phosphate + H2O2
Not found in this genome: pdxK (COG2240), SNZ1 (COG0214), SNZ2 (COG0311)

Pathway or system: Pyridoxal phosphate biosynthesis.
